Tryptophan metabolism in Achromobacter xylosoxidans ERR2221244
Subsystem of AGORA2 Achromobacter xylosoxidans ERR2221244, a genome-scale metabolic model of Achromobacter xylosoxidans ERR2221244, version 2.01. It holds 14 reactions and 23 genes.

1. Acetyl Coenzyme A C-Acetyltransferase, EC 2.3.1.9
   2 Acetyl-CoA <=> Acetoacetyl-CoA + CoA  (cytosol)
   Genes: (ERR2221244.contigs.RAST.CDS.3217 or ERR2221244.contigs.RAST.CDS.385 or ERR2221244.contigs.RAST.CDS.6148 or ERR2221244.contigs.RAST.CDS.5729 or ERR2221244.contigs.RAST.CDS.4769 or ERR2221244.contigs.RAST.CDS.3327 or ERR2221244.contigs.RAST.CDS.6141 or ERR2221244.contigs.RAST.CDS.3331 or ERR2221244.contigs.RAST.CDS.5002) or (ERR2221244.contigs.RAST.CDS.3331 or ERR2221244.contigs.RAST.CDS.5729 or ERR2221244.contigs.RAST.CDS.6148 or ERR2221244.contigs.RAST.CDS.4769 or ERR2221244.contigs.RAST.CDS.3327 or ERR2221244.contigs.RAST.CDS.385 or ERR2221244.contigs.RAST.CDS.5962)

2. anthranilate synthase, EC 4.1.3.27
   chorismate + L-glutamine => anthranilate + L-glutamate + H+ + Pyruvate  (cytosol)
   Genes: ERR2221244.contigs.RAST.CDS.1329 and ERR2221244.contigs.RAST.CDS.1328

3. anthranilate phosphoribosyltransferase, EC 2.4.2.18
   anthranilate + 5-Phospho-alpha-D-ribose 1-diphosphate => Diphosphate + N-(5-Phospho-D-ribosyl)anthranilate  (cytosol)
   Genes: ERR2221244.contigs.RAST.CDS.1330

4. phosphoribosylanthranilate isomerase, EC 5.3.1.24
   N-(5-Phospho-D-ribosyl)anthranilate <=> 1-(2-Carboxyphenylamino)-1-deoxy-D-ribulose 5-phosphate  (cytosol)
   Genes: ERR2221244.contigs.RAST.CDS.2054

5. indole-3-glycerol-phosphate synthase, EC 4.1.1.48
   1-(2-Carboxyphenylamino)-1-deoxy-D-ribulose 5-phosphate + H+ => C-(3-Indolyl)-glycerol 3-phosphate + CO2 + H2O  (cytosol)
   Genes: ERR2221244.contigs.RAST.CDS.1331

6. tryptophan synthase (indoleglycerol phosphate), EC 4.2.1.20
   C-(3-Indolyl)-glycerol 3-phosphate + L-serine => Glyceraldehyde 3-phosphate + H2O + L-tryptophan  (cytosol)
   Genes: (ERR2221244.contigs.RAST.CDS.3903 or ERR2221244.contigs.RAST.CDS.5654) and (ERR2221244.contigs.RAST.CDS.5655 or ERR2221244.contigs.RAST.CDS.3902)

7. (1S,2R)-1-C-(indol-3-yl)glycerol 3-phosphate, EC 4.2.1.20
   C-(3-Indolyl)-glycerol 3-phosphate <=> Glyceraldehyde 3-phosphate + Indole  (cytosol)
   Genes: (ERR2221244.contigs.RAST.CDS.3902 or ERR2221244.contigs.RAST.CDS.5655) and (ERR2221244.contigs.RAST.CDS.5654 or ERR2221244.contigs.RAST.CDS.3903)

8. tryptophan synthase (indole), EC 4.2.1.122, 4.2.1.20
   Indole + L-serine => H2O + L-tryptophan  (cytosol)
   Genes: (ERR2221244.contigs.RAST.CDS.3902 or ERR2221244.contigs.RAST.CDS.5655) and (ERR2221244.contigs.RAST.CDS.3903 or ERR2221244.contigs.RAST.CDS.5654)

9. L-Tryptophan:Oxygen 2, 3-Oxidoreductase (Decyclizing), EC 1.13.11.11, 1.13.11.52
   O2 + L-tryptophan => N-formyl-L-kynurenine  (cytosol)
   Genes: ERR2221244.contigs.RAST.CDS.4131

10. N-Formyl-L-Kynurenine Amidohydrolase, EC 3.5.1.9
   N-formyl-L-kynurenine + H2O => L-kynurenine + Formate + H+  (cytosol)
   Genes: ERR2221244.contigs.RAST.CDS.4133

11. anthranilate synthase 2, EC 4.1.3.27
   chorismate + Ammonium => anthranilate + H2O + H+ + Pyruvate  (cytosol)
   Genes: ERR2221244.contigs.RAST.CDS.1329 and ERR2221244.contigs.RAST.CDS.1328

12. 3-Hydroxy-L-Kynurenine Hydrolase, EC 3.7.1.3
   H2O + 3-hydroxy-L-kynurenine => 3-hydroxyanthranilate + L-alanine  (cytosol)
   Genes: ERR2221244.contigs.RAST.CDS.782

13. 3-Hydroxyanthranilate 3, 4-Dioxygenase, EC 1.13.11.6
   3-hydroxyanthranilate + O2 => cis,cis-2-amino-3-(3-oxoprop-1-enyl)but-2-enedioate + H+  (cytosol)
   Genes: ERR2221244.contigs.RAST.CDS.5277

14. Quinolinate Synthase (Eukaryotic)
   cis,cis-2-amino-3-(3-oxoprop-1-enyl)but-2-enedioate => H2O + H+ + quinolinate(2-)  (cytosol)
   Genes: ERR2221244.contigs.RAST.CDS.5277